A KEGG organism pathway
Organism: Pengzhenrongella sicca (Prokaryotes > Bacteria > Actinomycetota > Pengzhenrongella)
Genes are placed on KEGG's reference pathway by orthology. The organism may not use every step.

## Reactions
  L-Arginine <=> D-Arginine (R00567, EC 5.1.1.10). Catalysed by amino-acid racemase: J4E96_12485.
  L-Alanine <=> D-Alanine (R00401, EC 5.1.1.1). Catalysed by alanine racemase: alr (J4E96_02430).
  D-Alanine => D-Alanyl-D-alanine. ATP + 2 D-Alanine <=> ADP + Orthophosphate + D-Alanyl-D-alanine (R01150, EC 6.3.2.4). Catalysed by D-alanine-D-alanine ligase: J4E96_15060, J4E96_19985.
  L-Glutamine <=> D-Glutamine (R00579, EC 5.1.1.10). Catalysed by amino-acid racemase: J4E96_12485.
  D-Glutamine => D-Glutamate. D-Glutamine + H2O <=> D-Glutamate + Ammonia (R01579, EC 3.5.1.2). Catalysed by phosphoribosylformylglycinamidine synthase subunit PurQ / glutaminase: purQ (J4E96_00800).
  D-Glutamate => UDP-N-acetylmuramoyl-L-alanyl-D-glutamate. ATP + UDP-N-acetylmuramoyl-L-alanine + D-Glutamate <=> ADP + Orthophosphate + UDP-N-acetylmuramoyl-L-alanyl-D-glutamate (R02783, EC 6.3.2.9). Catalysed by UDP-N-acetylmuramoylalanine--D-glutamate ligase: J4E96_06755.
  L-Glutamate <=> D-Glutamate (R00260, EC 5.1.1.3). Catalysed by glutamate racemase: J4E96_05285.
  L-Serine <=> D-Serine (R00589, EC 5.1.1.10). Catalysed by amino-acid racemase: J4E96_12485.
  L-Ornithine <=> D-Ornithine (R00672, EC 5.1.1.10). Catalysed by amino-acid racemase: J4E96_12485.
  L-Cysteine <=> D-Cysteine (R00903, EC 5.1.1.10). Catalysed by amino-acid racemase: J4E96_12485.
  LL-2,6-Diaminoheptanedioate <=> meso-2,6-Diaminoheptanedioate (R02735, EC 5.1.1.7). Catalysed by diaminopimelate epimerase: J4E96_06555.
  meso-2,6-Diaminoheptanedioate => L-Lysine. meso-2,6-Diaminoheptanedioate <=> L-Lysine + CO2 (R00451, EC 4.1.1.20). Catalysed by diaminopimelate decarboxylase: lysA (J4E96_15675).
  L-Lysine <=> D-Lysine (R00460, EC 5.1.1.10). Catalysed by amino-acid racemase: J4E96_12485.

This pathway is D-Amino acid metabolism - Pengzhenrongella sicca.
KEGG pathway psic00470
Class: Metabolism > Metabolism of other amino acids
